A KEGG organism pathway
Organism: Chryseobacterium arthrosphaerae (Prokaryotes > Bacteria > Bacteroidota > Chryseobacterium)
Genes are placed on KEGG's reference pathway by orthology. The organism may not use every step.

Reaction sequence 1
(1) L-Arginine => Agmatine. L-Arginine <=> Agmatine + CO2 (R00566, EC 4.1.1.19). Catalysed by arginine decarboxylase: EGY05_16195.
(2) Agmatine => Putrescine. Agmatine + H2O <=> Putrescine + Urea (R01157, EC 3.5.3.11). Catalysed by agmatinase: speB (EGY05_16185).
(3) New starting compound: S-Adenosyl-L-methionine => S-Adenosylmethioninamine. S-Adenosyl-L-methionine + H+ <=> S-Adenosylmethioninamine + CO2 (R00178, EC 4.1.1.50). Catalysed by S-adenosylmethionine decarboxylase: EGY05_24425.
(4) S-Adenosylmethioninamine + Putrescine => Spermidine. S-Adenosylmethioninamine + Putrescine <=> 5'-Methylthioadenosine + Spermidine (R01920, EC 2.5.1.16). Catalysed by spermidine synthase: EGY05_24445.

Reaction sequence 2
(1) L-Ornithine <=> L-Glutamate 5-semialdehyde. L-Ornithine + 2-Oxoglutarate <=> L-Glutamate 5-semialdehyde + L-Glutamate (R00667, EC 2.6.1.13). Catalysed by ornithine--oxo-acid transaminase: rocD (EGY05_19485).
(2) L-Glutamate 5-semialdehyde <=> (S)-1-Pyrroline-5-carboxylate. L-Glutamate 5-semialdehyde <=> (S)-1-Pyrroline-5-carboxylate + H2O (R03314). Non-enzymatic.
(3) (S)-1-Pyrroline-5-carboxylate <=> L-Proline. L-Proline + NAD+ <=> (S)-1-Pyrroline-5-carboxylate + NADH + H+ (R01248, EC 1.5.1.2). Catalysed by pyrroline-5-carboxylate reductase: EGY05_17345. Alternatively: L-Proline + NADP+ <=> (S)-1-Pyrroline-5-carboxylate + NADPH + H+ (R01251, EC 1.5.1.2). Catalysed by pyrroline-5-carboxylate reductase: EGY05_17345.
(4) L-Proline => (S)-1-Pyrroline-5-carboxylate. L-Proline + Quinone <=> (S)-1-Pyrroline-5-carboxylate + Hydroquinone (R01253, EC 1.5.5.2). Catalysed by proline dehydrogenase: EGY05_10090.

Further reactions
  N4-Acetylaminobutanal => 4-Acetamidobutanoate. N4-Acetylaminobutanal + NAD+ + H2O <=> 4-Acetamidobutanoate + NADH + H+ (R05050, EC 1.2.1.3). Catalysed by aldehyde dehydrogenase (NAD+): EGY05_10390, EGY05_13970.
  L-Glutamate 5-semialdehyde => L-Glutamate. L-Glutamate 5-semialdehyde + NADP+ + H2O <=> L-Glutamate + NADPH + H+ (R13148, EC 1.2.1.88). Catalysed by 1-pyrroline-5-carboxylate dehydrogenase: pruA (EGY05_14710).
  L-Arginine => L-Ornithine. L-Arginine + H2O <=> L-Ornithine + Urea (R00551, EC 3.5.3.1). Catalysed by arginase: EGY05_10585.
  4-Aminobutyraldehyde => 4-Aminobutanoate. 4-Aminobutyraldehyde + NADP+ + H2O <=> 4-Aminobutanoate + NADPH + H+ (R01986, EC 1.2.1.3). Catalysed by aldehyde dehydrogenase (NAD+): EGY05_10390, EGY05_13970.
  4-Aminobutyraldehyde => 4-Aminobutanoate. 4-Aminobutyraldehyde + NAD+ + H2O <=> 4-Aminobutanoate + NADH + H+ (R02549, EC 1.2.1.3). Catalysed by aldehyde dehydrogenase (NAD+): EGY05_10390, EGY05_13970.
  L-Glutamate 5-semialdehyde => L-Glutamate. L-Glutamate 5-semialdehyde + NAD+ + H2O <=> L-Glutamate + NADH + H+ (R00245, EC 1.2.1.88). Catalysed by 1-pyrroline-5-carboxylate dehydrogenase: pruA.
  (S)-1-Pyrroline-5-carboxylate => L-Glutamate. (S)-1-Pyrroline-5-carboxylate + NAD+ + 2 H2O <=> L-Glutamate + NADH + H+ (R00707, EC 1.2.1.88). Catalysed by 1-pyrroline-5-carboxylate dehydrogenase: pruA.
  L-1-Pyrroline-3-hydroxy-5-carboxylate => Hydroxyproline. Hydroxyproline + NAD+ <=> L-1-Pyrroline-3-hydroxy-5-carboxylate + NADH + H+ (R03291, EC 1.5.1.2). Catalysed by pyrroline-5-carboxylate reductase: EGY05_17345.
  L-1-Pyrroline-3-hydroxy-5-carboxylate => Hydroxyproline. Hydroxyproline + NADP+ <=> L-1-Pyrroline-3-hydroxy-5-carboxylate + NADPH + H+ (R03293, EC 1.5.1.2). Catalysed by pyrroline-5-carboxylate reductase: EGY05_17345.
  L-4-Hydroxyglutamate semialdehyde => L-erythro-4-Hydroxyglutamate. L-erythro-4-Hydroxyglutamate + NADH + H+ <=> L-4-Hydroxyglutamate semialdehyde + NAD+ + H2O (R05051, EC 1.2.1.88). Catalysed by 1-pyrroline-5-carboxylate dehydrogenase: pruA.
  L-erythro-4-Hydroxyglutamate => (4R)-4-Hydroxy-2-oxoglutarate. L-erythro-4-Hydroxyglutamate + 2-Oxoglutarate <=> (4R)-4-Hydroxy-2-oxoglutarate + L-Glutamate (R05052, EC 2.6.1.1). Catalysed by aspartate aminotransferase: EGY05_07195, EGY05_09925, EGY05_17330.
  L-1-Pyrroline-3-hydroxy-5-carboxylate => L-erythro-4-Hydroxyglutamate. L-1-Pyrroline-3-hydroxy-5-carboxylate + NAD+ + 2 H2O <=> L-erythro-4-Hydroxyglutamate + NADH + H+ (R04444, EC 1.2.1.88). Catalysed by 1-pyrroline-5-carboxylate dehydrogenase: pruA.
  L-1-Pyrroline-3-hydroxy-5-carboxylate => L-erythro-4-Hydroxyglutamate. L-1-Pyrroline-3-hydroxy-5-carboxylate + NADP+ + 2 H2O <=> L-erythro-4-Hydroxyglutamate + NADPH + H+ (R04445, EC 1.2.1.88). Catalysed by 1-pyrroline-5-carboxylate dehydrogenase: pruA.
  Peptide => L-Proline. Peptide + H2O <=> L-Proline + Peptide (R00135, EC 3.4.11.5). Catalysed by proline iminopeptidase: EGY05_14795, EGY05_15900, EGY05_18420.

The pathway described above: Arginine and proline metabolism - Chryseobacterium arthrosphaerae
KEGG pathway carh00330
Class: Metabolism > Amino acid metabolism

Modules complete in this genome
  Polyamine biosynthesis, arginine => agmatine => putrescine => spermidine (M00133)
  Proline degradation, proline => glutamate (M00970)
  Proline metabolism (M00972)
